Organism: Okeania hirsuta. Proteins placed by automatic annotation (unreviewed entries).

Sub-pathway: xanthine from guanine
Step 1 of 1: guanine deaminase (EC 3.5.4.3). Genes: guaD (D5R40_01390, A0A3N6PKZ6)
  guanine + H2O + H(+) = xanthine + NH4(+) [RHEA:14665]

Pathway: guanine degradation (purine metabolism) in Okeania hirsuta.
